superpathway of rosmarinic acid biosynthesis

Organism: Micromonas pusilla CCMP1545
Source: MpusillaCyc enzyme list, placed on PMN pathways by enzyme name (computationally predicted pathway/genome database)

Steps:
[rosmarinic acid biosynthesis II]
1. 5,6,7,8-tetrahydrobiopterin + L-tyrosine + dioxygen => L-dopa + 4a-hydroxy-L-erythro-5,6,7,8-tetrahydrobiopterin (EC 1.14.16.2; TYROSINE-3-MONOOXYGENASE-RXN)
2. L-dopa + 2-oxoglutarate <=> 3-(3,4-dihydroxyphenyl)pyruvate + L-glutamate (EC 2.6.1.49; 2.6.1.49-RXN)
3. 3-(3,4-dihydroxyphenyl)pyruvate + NAD(P)H + H+ => (R)-3-(3,4-dihydroxyphenyl)lactate + NAD(P)+ (EC 1.1.1.237; RXN-7632)
4. (R)-3-(3,4-dihydroxyphenyl)lactate + (E)-caffeoyl-CoA => rosmarinate + coenzyme A (EC 2.3.1.140; RXN-7633)
[rosmarinic acid biosynthesis I]
5. L-phenylalanine => trans-cinnamate + ammonium (EC 4.3.1.25, 4.3.1.24; PHENYLALANINE-AMMONIA-LYASE-RXN)
   no enzyme is linked to this step in the database
6. H+ + trans-cinnamate + dioxygen + NADPH => H2O + NADP+ + 4-coumarate (EC 1.14.13.11; TRANS-CINNAMATE-4-MONOOXYGENASE-RXN)
   no enzyme is linked to this step in the database
7. 4-coumarate + coenzyme A + ATP => (E)-4-coumaroyl-CoA + AMP + diphosphate (EC 6.2.1.12; 4-COUMARATE--COA-LIGASE-RXN)
   enzyme: 4-coumarate--CoA ligase, encoded by MICPUC2.EUGENE.0000011121
8. (R+)-3-(4-hydroxyphenyl)lactate + (E)-4-coumaroyl-CoA => 4-coumaroyl-4'-hydroxyphenyllactate + coenzyme A (EC 2.3.1.-; RXN-7626)
   no enzyme is linked to this step in the database
9. 4-coumaroyl-4'-hydroxyphenyllactate + a reduced [NADPH-hemoprotein reductase] + dioxygen => 4-coumaroyl-3',4'-dihydroxyphenyllactate + an oxidized [NADPH-hemoprotein reductase] + H2O (EC 1.14.14.-; RXN-7630)
   no enzyme is linked to this step in the database
10. 4-coumaroyl-3',4'-dihydroxyphenyllactate + a reduced [NADPH-hemoprotein reductase] + dioxygen => rosmarinate + an oxidized [NADPH-hemoprotein reductase] + H2O (EC 1.14.14.-; RXN-7631)
   no enzyme is linked to this step in the database
11. 4-coumaroyl-4'-hydroxyphenyllactate + a reduced [NADPH-hemoprotein reductase] + dioxygen => caffeoyl-4'-hydroxyphenyllactate + an oxidized [NADPH-hemoprotein reductase] + H2O (EC 1.14.14.-; RXN-7628)
   no enzyme is linked to this step in the database
   follows step 8
12. caffeoyl-4'-hydroxyphenyllactate + a reduced [NADPH-hemoprotein reductase] + dioxygen => rosmarinate + an oxidized [NADPH-hemoprotein reductase] + H2O (EC 1.14.14.-; RXN-7629)
   no enzyme is linked to this step in the database
13. L-tyrosine + 2-oxoglutarate <=> 3-(4-hydroxyphenyl)pyruvate + L-glutamate (EC 2.6.1.1, 2.6.1.57, 2.6.1.5, 2.6.1.27; TYROSINE-AMINOTRANSFERASE-RXN)
   enzyme: tyrosine aminotransferase, encoded by MICPUC2.GENEWISE1.C_20943
14. 3-(4-hydroxyphenyl)pyruvate + NAD(P)H + H+ => (R+)-3-(4-hydroxyphenyl)lactate + NAD(P)+ (EC 1.1.1.237; 1.1.1.222-RXN)
   no enzyme is linked to this step in the database

Genes (2): MICPUC2.EUGENE.0000011121, MICPUC2.GENEWISE1.C_20943

Identifier: PWY-5071
Pathway class: Cinnamate Biosynthesis
Sub-pathways: rosmarinic acid biosynthesis I
Linked pathways: L-tyrosine -> L-tyrosine biosynthesis II
Expected taxonomic range: Tracheophyta
Expected taxonomic range: Tracheophyta
References: PMID 12482446, 12721853, 11943155, 5484678, 15284489, 16133208, 7948897

Summary (from the reference record of this pathway):
General background: This superpathway illustrates the metabolic steps of the rosmarinic acid biosynthesis. Rosmarinic acid (RA) is an ester of caffeic acid and 3,4-dihydrophenyllactic acid and is widely spread in species of the Lamiaceae and Boraginaceae [PMID 12482446] but also occurs in lower plants such as ferns and hornworts [PMID 12721853]. Beside rosmarinic acid its 3'-O-β-glucoside (rosmarinic acid 3'-O-β-glucoside) has been identified in the hornwort Anthoceros agrestis [PMID 16133208] accumulating up to 1% of the cell dry weight. Other rosmarinic acid derivatives of biological importance are lithospermic acid, a conjugate of rosmarinic acid and caffeic acid, and lithospermic acid B a dimer of rosmarinic acid [PMID 12482446]. The biosynthesis of rosmarinic acid has been extensively studied for two reasons. Rosmarinic acid has been shown to be a useful compound with regard to medicine virtue and as food additive. In addition, RA is considered as a preformed, constitutively accumulated compound involved in the defense against microbes. The other reason was the challenge to unravel the interesting biosynthesis consisting of two parallel biosynthetic pathways that have to be regulated in a coordinated manner [PMID 11943155]. About the pathway: RA biosynthesis has been first investigated in Mentha arvense and Mentha piperita [PMID 5484678] confirming the involvement of two parallel pathways for the making of rosmarinic acid. The metabolic origin for the formation of the two crucial compounds coumaroyl-CoA and 4-hydroxyphenyllactate was identified as L-phenylalanine and L-tyrosine, respectively. The most experimental support for the RA biosynthesis has been obtained from species of the Lamiaceae family (Coleus blumei, Anchusa officinalis) elucidating the detailed enzymatic steps resulting in the formation of RA (rosmarinic acid biosynthesis I) [PMID 12482446]. Coumaroyl-CoA is one of the essential components being used for the assembly of rosmarinic acid. It is derived from L-phenylalanine in three well characterized enzymatic steps in plants catalyzed by L-phenylalanine-ammonia-lyase (PAL), cinnamic acid 4-hydroxylase (C4H) and 4-coumaric acid-CoA ligase (4CL) (compare phenylpropanoid biosynthesis, initial reactions). The other metabolic branch contributing to the biosynthesis of RA originates from L-tyrosine resulting in the formation of 4-hydroxyphenyllactate (4HPL). The two moieties of the parallel pathways are connected by rosmarinic acid synthase (RAS) catalyzing a transesterification reaction. The RAS accepted caffeoyl-CoA and 3,4-dihydroxyphenyllactic acid (DHPL) resulting in the formation of rosmarinic acid. It should be noted that only the R(+)-stereoisomer of 3,4-dihydroxyphenyllactic acid is accepted by the RAS. On the other side 4-coumaroyl-CoA and either DHPL or its monohydroxylated isomer, 4-hydroxyphenyllactic acid (pHPL) was converted to their corresponding coumaroyl-hydroxyphenyllactates. The enzymatic capability of RAS and the precedent enzyme hydroxypuruvate reductase [PMID 15284489] to accept different substrates (mono- or dihydroxylated forms of phenyllactates/phenylacetates) prompted the proposition for a potential second biosynthetic route for RA (rosmarinic acid biosynthesis II). The enzyme catalyzing the entry step into this potential pathway is tyrosine hydroxylase (EC 1.14.16.2) and has been purified from Portulaca grandiflora. The formation of L-3,4-dihydroxyphenylalanine (DOPA) can also be accomplished by the action of polyphenol oxidases (EC 1.10.3.1) (e.g. [PMID 7948897]). It is not known precisely at what stage or order in the rosmarinic acid biosynthesis the two hydroxygroups in the 3- and 3'-position of the phenolic rings of 4-coumaroyl-4'-hydroxyphenyllactate are introduced. These two last steps are catalyzed by two separate cytochrome P450 dependent monooxygenases introducing hydroxyl groups to the 3- and 3'-position of 4-coumaroyl-4'-hydroxyphenyllactate [PMID 11943155]. Whereas the 3-hydroxylation of this hydroxycinnamic acid ester has been established the 3'-hydroxylation has yet to be fully characterized.
